A KEGG organism pathway
Organism: Moraxella bovoculi (Prokaryotes > Bacteria > other Gammaproteobacteria > Moraxella)
The steps and any description are KEGG's general ones. This genome's genes are matched to them by orthology.

Reaction sequence 1:
Step 1: Oxaloacetate + Propanoyl-CoA <=> 2-Methylcitrate. 2-Methylcitrate + CoA <=> Propanoyl-CoA + Oxaloacetate + H2O (R00931, EC 2.3.3.5). Catalysed by 2-methylcitrate synthase: AAX09_07185.
Step 2: 2-Methylcitrate => 2-Methyl-trans-aconitate. 2-Methylcitrate <=> 2-Methyl-trans-aconitate + H2O (R11263, EC 4.2.1.117). Catalysed by 2-methylcitrate dehydratase (2-methyl-trans-aconitate forming): AAX09_07195.
Step 3: 2-Methyl-trans-aconitate <=> (Z)-But-2-ene-1,2,3-tricarboxylate (R11264, EC 5.3.3.-). Catalysed by 2-methylaconitate isomerase: AAX09_07205.
Step 4: (Z)-But-2-ene-1,2,3-tricarboxylate <=> (2S,3R)-3-Hydroxybutane-1,2,3-tricarboxylate. (2S,3R)-3-Hydroxybutane-1,2,3-tricarboxylate <=> (Z)-But-2-ene-1,2,3-tricarboxylate + H2O (R04425, EC 4.2.1.99). Catalysed by aconitate hydratase 2 / 2-methylisocitrate dehydratase: AAX09_02220.
Step 5: (2S,3R)-3-Hydroxybutane-1,2,3-tricarboxylate <=> Succinate. (2S,3R)-3-Hydroxybutane-1,2,3-tricarboxylate <=> Pyruvate + Succinate (R00409, EC 4.1.3.30). Catalysed by methylisocitrate lyase: prpB (AAX09_07180).
Step 6: Succinate => Fumarate. Quinone + Succinate <=> Hydroquinone + Fumarate (R02164, EC 1.3.5.1). Catalysed by succinate dehydrogenase flavoprotein subunit: AAX09_00280; succinate dehydrogenase iron-sulfur subunit: sdhB (AAX09_00285); succinate dehydrogenase cytochrome b subunit: AAX09_00270; succinate dehydrogenase membrane anchor subunit: AAX09_00275.
Step 7: Fumarate => (S)-Malate. (S)-Malate <=> Fumarate + H2O (R01082, EC 4.2.1.2). Catalysed by fumarate hydratase, class I: AAX09_00965; fumarate hydratase, class II: AAX09_05040.
Step 8: (S)-Malate => Oxaloacetate. (S)-Malate + NAD+ <=> Oxaloacetate + NADH + H+ (R00342, EC 1.1.1.37). Catalysed by malate dehydrogenase: AAX09_02585.

Further reactions:
Propenoyl-CoA <=> 3-Hydroxypropionyl-CoA. 3-Hydroxypropionyl-CoA <=> Propenoyl-CoA + H2O (R03045, EC 4.2.1.17). Catalysed by 3-hydroxyacyl-CoA dehydrogenase / enoyl-CoA hydratase / 3-hydroxybutyryl-CoA epimerase / enoyl-CoA isomerase: fadB (AAX09_00425).
Propanoyl phosphate <=> Propanoyl-CoA. Propanoyl-CoA + Orthophosphate <=> Propanoyl phosphate + CoA (R00921, EC 2.3.1.8). Catalysed by phosphate acetyltransferase: AAX09_07885.
Enzyme N6-(dihydrolipoyl)lysine => Enzyme N6-(lipoyl)lysine. Enzyme N6-(dihydrolipoyl)lysine + NAD+ <=> Enzyme N6-(lipoyl)lysine + NADH + H+ (R07618, EC 1.8.1.4). Catalysed by dihydrolipoyl dehydrogenase: AAX09_00365.
Propanoate <=> Propanoyl phosphate. ATP + Propanoate <=> ADP + Propanoyl phosphate (R01353, EC 2.7.2.1). Catalysed by acetate kinase: AAX09_07890.
Acetyl-CoA => Malonyl-CoA. ATP + Acetyl-CoA + HCO3- <=> ADP + Orthophosphate + Malonyl-CoA (R00742, EC 6.4.1.2). Catalysed by acetyl-CoA carboxylase, biotin carboxylase subunit: AAX09_02105, AAX09_04635; acetyl-CoA carboxylase carboxyl transferase subunit alpha: AAX09_00985; acetyl-CoA carboxylase carboxyl transferase subunit beta: AAX09_06725; acetyl-CoA carboxylase biotin carboxyl carrier protein: AAX09_02080, AAX09_02110, AAX09_10035, AAX09_04640.

This pathway is Propanoate metabolism - Moraxella bovoculi.
KEGG pathway mbl00640
Class: Metabolism > Carbohydrate metabolism

Modules complete in this genome:
Methylcitrate cycle (M00982)
